Organism: Marinobacter flavimaris. Proteins placed by automatic annotation (unreviewed entries).

Sub-pathway: pyridoxine 5'-phosphate from D-erythrose 4-phosphate
Step 2 of 5: 4-phosphoerythronate dehydrogenase (EC 1.1.1.290). Genes: pdxB (DXI23_03035, A0A3D8H8D7)
  4-phospho-D-erythronate + NAD(+) = (R)-3-hydroxy-2-oxo-4-phosphooxybutanoate + NADH + H(+) [RHEA:18829]
Step 3 of 5: phosphoserine transaminase (EC 2.6.1.52). Genes: serC (DXI23_15930, A0A3D8GZH3)
  O-phospho-L-serine + 2-oxoglutarate = 3-phosphooxypyruvate + L-glutamate [RHEA:14329]
  4-(phosphooxy)-L-threonine + 2-oxoglutarate = (R)-3-hydroxy-2-oxo-4-phosphooxybutanoate + L-glutamate [RHEA:16573]
Step 4 of 5: 4-hydroxythreonine-4-phosphate dehydrogenase (EC 1.1.1.262). Genes: pdxA (DXI23_12430, A0A3D8H1M2)
  4-(phosphooxy)-L-threonine + NAD(+) = 3-amino-2-oxopropyl phosphate + CO2 + NADH [RHEA:32275]
Step 5 of 5: pyridoxine 5'-phosphate synthase (EC 2.6.99.2). Genes: pdxJ (DXI23_05195, A0A3D8H4Q6)
  3-amino-2-oxopropyl phosphate + 1-deoxy-D-xylulose 5-phosphate = pyridoxine 5'-phosphate + phosphate + 2 H2O + H(+) [RHEA:15265]

Pathway: pyridoxine 5'-phosphate biosynthesis (cofactor biosynthesis) in Marinobacter flavimaris.
